A KEGG organism pathway
Organism: Spiroplasma ixodetis (Prokaryotes > Bacteria > Mycoplasmatota > Spiroplasma)
Genes are placed on KEGG's reference pathway by orthology. The organism may not use every step.
Only part of this genome's gene assignments is listed here.

## Genes
- rpoA (SHM_25590): DNA-directed RNA polymerase subunit alpha [K03040; EC 2.7.7.6]
- rpoB (SHM_08780): DNA-directed RNA polymerase subunit beta [K03043; EC 2.7.7.6]
- rpoC (SHM_08770): DNA-directed RNA polymerase subunit beta' [K03046; EC 2.7.7.6]

Name of this pathway: RNA polymerase - Spiroplasma ixodetis
KEGG pathway sixo03020
Class: Genetic Information Processing > Transcription
